Gluconeogenesis in Thermobispora bispora DSM 43833

Genome GCF_000092645.1 (Actinomycetota); 3 of 6 orthologous groups present.

- PpsA, Phosphoenolpyruvate synthase/pyruvate phosphate dikinase (COG0574; EC 2.7.9.1;EC 2.7.9.2): TBIS_RS02545 (WP_158306168.1, 118 aa), TBIS_RS05915 (WP_013131439.1, 878 aa), TBIS_RS12750 (WP_013132808.1, 835 aa)
  pyruvate + phosphate + ATP = phosphoenolpyruvate + AMP + diphosphate + H(+); pyruvate + ATP + H2O = phosphoenolpyruvate + AMP + phosphate + 2 H(+)
- PckG, Phosphoenolpyruvate carboxykinase, GTP-dependent (COG1274; EC 4.1.1.32): TBIS_RS15360 (WP_013133322.1, 598 aa)
  oxaloacetate + GTP = phosphoenolpyruvate + GDP + CO2
- SuhB, Archaeal fructose-1,6-bisphosphatase (COG0483; EC 3.1.3.11): TBIS_RS07400 (WP_041432054.1, 274 aa), TBIS_RS11400 (WP_050760675.1, 277 aa), TBIS_RS14515 (WP_086014830.1, 261 aa)
  beta-D-fructose 1,6-bisphosphate + H2O = beta-D-fructose 6-phosphate + phosphate
Not found in this genome: PckA (COG1866), Fbp (COG0158), FbpC (COG3855)
